Organism: Zea mays
Source: MapMan bin assignment (MapMan store resource 537)

Genes assigned to this bin (18):
- LOC100286152 (uncharacterized LOC100286152)
- LOC100501771 (L-gulonolactone oxidase 3)
- LOC103626089 (L-gulonolactone oxidase 2-like)
- LOC103640501 (putative L-gulonolactone oxidase 6)
- LOC103653136 (L-gulonolactone oxidase 2)
- Zm00001d002472
- Zm00001d002838
- Zm00001d006289
- Zm00001d008701
- Zm00001d015834
- Zm00001d016626
- Zm00001d019416
- Zm00001d025283
- Zm00001d033499
- Zm00001d034310
- Zm00001d043657
- Zm00001d046565
- Zm00001d053700

MapMan bin: Redox homeostasis > ascorbate-based redox regulation > ascorbate metabolism > L-gulose and D-gluconorate biosynthesis pathways > L-gulono-1,4-lactone oxidase (GULLO)
Identifier: 10.5.8.2.1
Parent bin: Redox homeostasis > ascorbate-based redox regulation > ascorbate metabolism > L-gulose and D-gluconorate biosynthesis pathways
